Pathway: Ribosome - Sphingobacterium thalpophilum
KEGG pathway stha03010
Organism: Sphingobacterium thalpophilum (Prokaryotes > Bacteria > Bacteroidota > Sphingobacterium)
Derived from the reference map by orthology, which does not show that the pathway is active here.
Class: Genetic Information Processing > Translation

## Genes
* NCTC11429_00515: 16S ribosomal RNA [K01977]
* NCTC11429_00656: 16S ribosomal RNA [K01977]
* NCTC11429_00944: 16S ribosomal RNA [K01977]
* NCTC11429_01239: 16S ribosomal RNA [K01977]
* NCTC11429_01649: 16S ribosomal RNA [K01977]
* NCTC11429_02334: 16S ribosomal RNA [K01977]
* NCTC11429_03131: 16S ribosomal RNA [K01977]
* NCTC11429_00512: 23S ribosomal RNA [K01980]
* NCTC11429_00653: 23S ribosomal RNA [K01980]
* NCTC11429_00941: 23S ribosomal RNA [K01980]
* NCTC11429_01236: 23S ribosomal RNA [K01980]
* NCTC11429_01652: 23S ribosomal RNA [K01980]
* NCTC11429_02337: 23S ribosomal RNA [K01980]
* NCTC11429_03134: 23S ribosomal RNA [K01980]
* NCTC11429_00511: 5S ribosomal RNA [K01985]
* NCTC11429_00652: 5S ribosomal RNA [K01985]
* NCTC11429_00940: 5S ribosomal RNA [K01985]
* NCTC11429_01235: 5S ribosomal RNA [K01985]
* NCTC11429_01653: 5S ribosomal RNA [K01985]
* NCTC11429_02338: 5S ribosomal RNA [K01985]
* NCTC11429_03135: 5S ribosomal RNA [K01985]
* rpsA (NCTC11429_02696): 70 kDa antigen [K02945]
* rpsB (NCTC11429_02407): Vegetative protein 209 [K02967]
* rpsC (NCTC11429_01034): BS2 [K02982]
* rpsD (NCTC11429_01014): BS5 [K02986]
* rpsE (NCTC11429_01023): 30S ribosomal protein S5 [K02988]
* rpsF (NCTC11429_00579): 30S ribosomal protein S6 [K02990]
* rpsG (NCTC11429_02510): 30S ribosomal protein S7 [K02992]
* rpsH (NCTC11429_01026): 30S ribosomal protein S8 [K02994]
* rpsI (NCTC11429_02408): 30S ribosomal protein S9 [K02996]
* rpsJ (NCTC11429_02508): BS13 [K02946]
* rpsK (NCTC11429_01015): 30S ribosomal protein S11 [K02948]
* rpsL (NCTC11429_02511): 30S ribosomal protein S12 [K02950]
* rpsM (NCTC11429_01016): BS14 [K02952]
* rpsN2 (NCTC11429_01027): Alternate 30S ribosomal protein S14 [K02954]
* rpsO (NCTC11429_00844): BS18 [K02956]
* rpsP (NCTC11429_01960): BS17 [K02959]
* rpsQ (NCTC11429_01031): 30S ribosomal protein S17 [K02961]
* rpsR (NCTC11429_00580): 30S ribosomal protein S18 [K02963]
* rpsS (NCTC11429_01036): 30S ribosomal protein S19 [K02965]
* rpsT (NCTC11429_00647): 30S ribosomal protein S20 [K02968]
* rpsU (NCTC11429_00401): 30S ribosomal protein S21 [K02970]
* NCTC11429_04765: 30S ribosomal protein Thx [K19033]
* rplA (NCTC11429_00661): 50S ribosomal protein L1 [K02863]
* rplB (NCTC11429_01037): 50S ribosomal protein L2 [K02886]
* rplC (NCTC11429_01040): 50S ribosomal protein L3 [K02906]
* rplD (NCTC11429_01039): 50S ribosomal protein L4 [K02926]
* rplE (NCTC11429_01028): 50S ribosomal protein L5 [K02931]
* rplF (NCTC11429_01025): BL10 [K02933]
* rplI (NCTC11429_00581): 50S ribosomal protein L9 [K02939]
* rplJ (NCTC11429_00660): 50S ribosomal protein L10 [K02864]
* rplK (NCTC11429_00662): 50S ribosomal protein L11 [K02867]
* rplL (NCTC11429_00659): 50S ribosomal protein L7/L12 [K02935]
* rplM (NCTC11429_02409): 50S ribosomal protein L13 [K02871]
* rplN (NCTC11429_01030): 50S ribosomal protein L14 [K02874]
* rplO (NCTC11429_01021): 50S ribosomal protein L15 [K02876]
* rplP (NCTC11429_01033): RRP-L16 [K02878]
* rplQ (NCTC11429_01012): 50S ribosomal protein L17 [K02879]
* rplR (NCTC11429_01024): BL22 [K02881]
* rplS (NCTC11429_02439): 50S ribosomal protein L19 [K02884]
* rplT (NCTC11429_05008): 50S ribosomal protein L20 [K02887]
* rplU (NCTC11429_04783): 50S ribosomal protein L21 [K02888]
* rplV (NCTC11429_01035): 50S ribosomal protein L22 [K02890]
* rplW (NCTC11429_01038): 50S ribosomal protein L23 [K02892]
* rplX (NCTC11429_01029): 50S ribosomal protein L24 [K02895]
* rplY (NCTC11429_02299): General stress protein CTC [K02897]
* rpmA (NCTC11429_04782): RRP-L27 [K02899]
* rpmB (NCTC11429_01533): 50S ribosomal protein L28 [K02902]
* rpmC (NCTC11429_01032): 50S ribosomal protein L29 [K02904]
* rpmD (NCTC11429_01022): 50S ribosomal protein L30 [K02907]
* rpmE2 (NCTC11429_00613): 50S ribosomal protein L31 type [K02909]
* rpmF (NCTC11429_00699): 50S ribosomal protein L32 [K02911]
* rpmGA (NCTC11429_01532): 50S ribosomal protein L33 1 [K02913]
* rpmI (NCTC11429_05009): Ribosomal protein [K02916]
* rpmJ (NCTC11429_01017): Ribosomal protein [K02919]
